Organism: Lupinus albus
Source: MapMan bin assignment (PLAZA 5.0)

Component (1):
Lalb_Chr16g0390891

MapMan bin: Carbohydrate metabolism > starch metabolism > biosynthesis > ISA1-ISA2 isoamylase-type starch debranching complex
Identifier: 3.2.2.6
Parent bin: Carbohydrate metabolism > starch metabolism > biosynthesis
Child terms with annotated genes: Carbohydrate metabolism > starch metabolism > biosynthesis > ISA1-ISA2 isoamylase-type starch debranching complex > component ISA1 (1)
